Galactose metabolism in Mycobacterium shigaense
Subsystem of 722731.3 (emmamglass/ProbioticsAndWomensHealth), a genome-scale metabolic model of Mycobacterium shigaense. It holds 10 reactions and 23 genes.
The model file names no subsystems; reactions are grouped by the subsystem or pathway that their identifiers have in BiGG, VMH, KEGG or MetaCyc, so a group may be only a fragment of its pathway.
Gene identifiers with a prefix, such as malg:MALG_05076, appear to be sequence matches in KEGG and can belong to other species.

1. 4-epimerase, EC 5.1.3.2
   UDP-glucose ⇌ UDP-galactose  (cytosol)
   Genes: malg:MALG_05076 or nos:Nos7107_1715 or halg:HUG10_18355 or fsu:Fisuc_0052 or mshg:MSG_02869 or mshg:MSG_00719 or ccro:CMC5_056710 or brs:S23_22500 or mshg:MSG_04629 or msc:BN69_1218 or tko:TK1004 or acii:C4901_12010 or ank:AnaeK_1551 or mshg:MSG_04020

2. UDPglucose:alpha-D-galactose-1-phosphate uridylyltransferase, EC 2.7.7.12
   D-Galactose 1-phosphate + UDP-glucose ⇌ UDP-galactose + Glucose-1-phosphate  (cytosol)
   Genes: mshg:MSG_00812

3. UDP-D-galactopyranose furanomutase, EC 5.4.99.9
   UDP-galactose ⇌ UDP-D-galacto-1,4-furanose  (cytosol)
   Genes: mshg:MSG_04881

4. Sucrose Alpha-Glucohydrolase, EC 3.2.1.10, 3.2.1.20, 3.2.1.26
   Sucrose + H2O ⇌ D-Fructose + ALPHA-D-GLUCOSE  (cytosol)
   Genes: sna:Snas_3307 or dco:SAMEA4475696_1400 or mshg:MSG_03477

5. CTP:D-Tagatose 6-phosphate 1-phosphotransferase, EC 2.7.1.11
   D-Tagatose 6-phosphate + CTP ⇌ D-Tagatose 1,6-biphosphate + H+ + CDP  (cytosol)
   Genes: mshg:MSG_02806

6. ITP:D-Tagatose 6-phosphate 1-phosphotransferase, EC 2.7.1.11
   ITP + D-Tagatose 6-phosphate ⇌ IDP + H+ + D-Tagatose 1,6-biphosphate  (cytosol)
   Genes: mshg:MSG_02806

7. UTP:D-Tagatose 6-phosphate 1-phosphotransferase, EC 2.7.1.11
   UTP + D-Tagatose 6-phosphate ⇌ UDP + H+ + D-Tagatose 1,6-biphosphate  (cytosol)
   Genes: mshg:MSG_02806

8. ATP:D-tagatose-6-phosphate 1-phosphotransferase, EC 2.7.1.11, 2.7.1.144, 2.7.1.56
   ATP + D-Tagatose 6-phosphate ⇌ ADP + H+ + D-Tagatose 1,6-biphosphate  (cytosol)
   Genes: mshg:MSG_02806 or mshg:MSG_01565

9. Galactitol:NAD+ 2-oxidoreductase, EC 1.1.1.16
   Dulcose + NAD ⇌ D-Tagatose + NADH + H+  (cytosol)
   Genes: malu:KU6B_04600

10. ATP:D-galactose 1-phosphotransferase, EC 2.7.1.6
   Galactose + ATP ⇌ ADP + H+ + D-Galactose 1-phosphate  (cytosol)
   Genes: mshg:MSG_00813

Genes: malg:MALG_05076, nos:Nos7107_1715, halg:HUG10_18355, fsu:Fisuc_0052, mshg:MSG_02869, mshg:MSG_00719, ccro:CMC5_056710, brs:S23_22500, mshg:MSG_04629, msc:BN69_1218, tko:TK1004, acii:C4901_12010, ank:AnaeK_1551, mshg:MSG_04020, sna:Snas_3307, dco:SAMEA4475696_1400, mshg:MSG_03477, mshg:MSG_00812, mshg:MSG_02806, mshg:MSG_01565, malu:KU6B_04600, mshg:MSG_04881, mshg:MSG_00813